Organism: Sphingobium quisquiliarum P25. Proteins placed by automatic annotation (unreviewed entries).

Member: preQ1 synthase (EC 1.7.1.13). Genes: queF (L288_02395, T0HNL3)
  7-aminomethyl-7-carbaguanine + 2 NADP(+) = 7-cyano-7-carbaguanine + 2 NADPH + 3 H(+) [RHEA:13409]
Member: tRNA-guanosine(34) preQ1 transglycosylase (EC 2.4.2.29). Genes: tgt (L288_07365, T0IGH4)
  7-aminomethyl-7-carbaguanine + guanosine(34) in tRNA = 7-aminomethyl-7-carbaguanosine(34) in tRNA + guanine [RHEA:24104]
Member: S-adenosylmethionine:tRNA ribosyltransferase-isomerase (EC 2.4.99.17). Genes: queA (L288_02575, T0H887)
  7-aminomethyl-7-carbaguanosine(34) in tRNA + S-adenosyl-L-methionine = epoxyqueuosine(34) in tRNA + adenine + L-methionine + 2 H(+) [RHEA:32155]
Member: epoxyqueuosine reductase (EC 1.17.99.6). Genes: queG (L288_07640, T0H6C2)
  epoxyqueuosine(34) in tRNA + AH2 = queuosine(34) in tRNA + A + H2O [RHEA:32159]

Pathway: tRNA-queuosine biosynthesis (trna modification) in Sphingobium quisquiliarum P25.
